Protein translocation > chloroplast > thylakoid membrane SRP insertion system
Chlamydomonas reinhardtii, MapMan bin assignment (PLAZA 5.0)

Identifier: 23.1.7
Parent bin: Protein translocation > chloroplast
Child terms with annotated genes: Protein translocation > chloroplast > thylakoid membrane SRP insertion system > TIC-to-SRP handover factor (LTD) (1); Protein translocation > chloroplast > thylakoid membrane SRP insertion system > stromal sorting factor (STIC2) (1); Protein translocation > chloroplast > thylakoid membrane SRP insertion system > SRP43-SRP54 transit complex (2); Protein translocation > chloroplast > thylakoid membrane SRP insertion system > SRP receptor protein (cpFtsY) (1); Protein translocation > chloroplast > thylakoid membrane SRP insertion system > membrane insertase (ALB3/ALB4) (2)

Protein translocation > chloroplast > thylakoid membrane SRP insertion system > TIC-to-SRP handover factor (LTD) (1):
- CHLRE_12g551950v5 (uncharacterized protein)

Protein translocation > chloroplast > thylakoid membrane SRP insertion system > stromal sorting factor (STIC2) (1):
CHLRE_10g458550v5

Protein translocation > chloroplast > thylakoid membrane SRP insertion system > SRP43-SRP54 transit complex (2):
CHLRE_11g479750v5 CHLRE_04g231026v5

Protein translocation > chloroplast > thylakoid membrane SRP insertion system > SRP receptor protein (cpFtsY) (1):
- CHLRE_05g241450v5 (uncharacterized protein)

Protein translocation > chloroplast > thylakoid membrane SRP insertion system > membrane insertase (ALB3/ALB4) (2):
- CHLRE_17g729800v5 (uncharacterized protein)
- CHLRE_06g251900v5 (uncharacterized protein)
